One subsystem of Gut microbiome atlas model msp_2006, a genome-scale metabolic model of unclassified Ruminococcus (metagenomic species pangenome msp_2006): 11 reactions.
The model file names no subsystems; reactions are grouped by the subsystem or pathway that their identifiers have in BiGG, VMH, KEGG or MetaCyc, so a group may be only a fragment of its pathway.

1. L-Tyrosine:tRNA(Tyr) ligase (AMP-forming), EC 6.1.1.1
   ATP + H+ + L-Tyrosine + tRNA(Tyr) → PPi + AMP + L-Tyrosyl-tRNA(Tyr)  (cytosol)

2. L-Alanine:tRNA(Ala) ligase (AMP-forming), EC 6.1.1.7
   ATP + L-Alanine + H+ + tRNA(Ala) → PPi + AMP + L-Alanyl-tRNA  (cytosol)

3. Glycine:tRNA(Gly) ligase (AMP-forming), EC 6.1.1.14
   ATP + Glycine + H+ + tRNA(Gly) → PPi + AMP + Glycyl-tRNA(Gly)  (cytosol)

4. L-Histidine:tRNA(His) ligase (AMP-forming), EC 6.1.1.21
   ATP + H+ + L-Histidine + tRNA(His) → PPi + AMP + L-Histidyl-tRNA(His)  (cytosol)

5. L-Isoleucine:tRNA(Ile) ligase (AMP-forming), EC 6.1.1.5
   ATP + H+ + L-Isoleucine + tRNA(Ile) → PPi + AMP + L-Isoleucyl-tRNA(Ile)  (cytosol)

6. L-Leucine:tRNA(Leu) ligase (AMP-forming), EC 6.1.1.4
   ATP + H+ + L-Leucine + tRNA(Leu) → PPi + AMP + L-Leucyl-tRNA  (cytosol)

7. L-Methionine:tRNAMet ligase (AMP-forming), EC 6.1.1.10
   ATP + L-Methionine + H+ + tRNA(Met) → PPi + AMP + L-Methionyl-tRNA  (cytosol)

8. L-Serine:tRNA(Ser) ligase (AMP-forming), EC 6.1.1.11
   ATP + L-Serine + tRNA(Ser) → PPi + AMP + L-Seryl-tRNA(Ser)  (cytosol)

9. L-Threonine:tRNA(Thr) ligase (AMP-forming), EC 6.1.1.3
   ATP + L-Threonine + tRNA(Thr) → PPi + AMP + L-Threonyl-tRNA(Thr)  (cytosol)

10. L-Tryptophan -tRNA(Trp) ligase (AMP-forming), EC 6.1.1.2
   ATP + L-Tryptophan + H+ + tRNA(Trp) → PPi + AMP + L-Tryptophanyl-tRNA(Trp)  (cytosol)

11. L-Aspartate:tRNA(Asp) ligase (AMP-forming), EC 6.1.1.12, 6.1.1.23
   ATP + L-Aspartate + H+ + tRNA(Asp) → PPi + AMP + L-Aspartyl-tRNA(Asp)  (cytosol)

Subsystem: Aminoacyl-tRNA biosynthesis